Organism: Halopseudomonas salegens. Proteins placed by automatic annotation (unreviewed entries).

Sub-pathway: phosphatidylglycerol from CDP-diacylglycerol
Step 2 of 2: phosphatidylglycerophosphatase (EC 3.1.3.27). Genes: SAMN05216210_0729 (A0A1H2EHH9)
  a 1,2-diacyl-sn-glycero-3-phospho-(1'-sn-glycero-3'-phosphate) + H2O = a 1,2-diacyl-sn-glycero-3-phospho-(1'-sn-glycerol) + phosphate [RHEA:33751]

Pathway: phosphatidylglycerol biosynthesis (phospholipid metabolism) in Halopseudomonas salegens.
